One subsystem of Path2Models BMID000000142018, a genome-scale metabolic model of Hydra magnipapillata: 21 reactions and 26 genes.
The model assigns no subsystems; reactions are grouped by the KEGG pathway of their KEGG reaction, so a group may be only a fragment of its pathway. Arrows are two-way because the pipeline did not curate directions.

1. D-glucose-6-phosphate:NADP+ 1-oxidoreductase, EC 1.1.1.49
   H(+) + 6-O-phosphono-D-glucono-1,5-lactone + NADPH <=> NADP(+) + beta-D-glucose 6-phosphate(2-)  (intracellular)
   Genes: 100204193
   KEGG R00835, R02736

2. 6-phospho-D-gluconate:NADP+ 2-oxidoreductase (decarboxylating), EC 1.1.1.-, 1.1.1.44
   CO(2) + D-ribulose 5-phosphate(2-) + NADPH <=> 6-phosphonatooxy-D-gluconate + NADP(+)  (intracellular)
   Genes: 100211738
   KEGG R01528

3. Isocitrate:NADP+ oxidoreductase (decarboxylating), EC 1.1.1.42
   CO(2) + 2-oxoglutarate + NADPH <=> NADP(+) + isocitrate(3-)  (intracellular)
   Genes: 100208927 or 100197570 or 100201384 or 100203218 or 100204979
   KEGG R00267

4. trypanathione:NADP+ oxidoreductase, EC 1.8.1.12
   H(+) + trypanothione disulfide(1+) + NADPH <=> trypanothione(1+) + NADP(+)  (intracellular)
   Genes: 100202999 or 100211917
   KEGG R03821

5. 2'-deoxyribonucleoside-diphosphate:trypanothione-disulfide 2'-oxidoreductase, EC 1.17.4.1
   H2O + 2'-deoxyribonucleoside diphosphate + trypanothione disulfide(1+) <=> trypanothione(1+) + ribonucleoside diphosphate  (intracellular)
   Genes: 100202999 or 100211917
   KEGG R08364

6. trypanothione:hydroperoxide oxidoreductase, EC 1.11.1.15
   H2O + trypanothione disulfide(1+) + a primary alcohol <=> trypanothione(1+) + alkyl hydroperoxide  (intracellular)
   Genes: 100202999 or 100211917
   KEGG R08362

7. 2'-deoxyribonucleoside-diphosphate:tryparedoxin-disulfide 2'-oxidoreductase, EC 1.17.4.1
   H2O + 2'-deoxyribonucleoside diphosphate + Tryparedoxin disulfide <=> ribonucleoside diphosphate + Tryparedoxin  (intracellular)
   Genes: 100202999 or 100211917
   KEGG R08363

8. L-ornithine carboxy-lyase (putrescine-forming), EC 4.1.1.17
   H(+) + L-ornithinium(1+) <=> putrescine + CO(2)  (intracellular)
   Genes: 100202037
   KEGG R00670

9. S-adenosylmethioninamine:putrescine 3-aminopropyltransferase, EC 2.5.1.16
   H(+) + spermidine(3+) + 5'-S-methyl-5'-thioadenosine <=> putrescine + S-adenosylmethioninaminium  (intracellular)
   Genes: 100215302
   KEGG R01920

10. S-adenosylmethioninamine:spermidine 3-aminopropyltransferase, EC 2.5.1.16, 2.5.1.22
   H(+) + 5'-S-methyl-5'-thioadenosine + spermine(4+) <=> spermidine(3+) + S-adenosylmethioninaminium  (intracellular)
   Genes: 100215302
   KEGG R02869

11. S-adenosylmethioninamine:cadaverine 3-aminopropyltransferase, EC 2.5.1.16
   H(+) + 5'-S-methyl-5'-thioadenosine + aminopropylcadaverine <=> S-adenosylmethioninaminium + cadaverine  (intracellular)
   Genes: 100215302
   KEGG R08359

12. (5-Glutamyl)-peptide:amino-acid 5-glutamyltransferase, EC 2.3.2.2
   H2O + R-S-Glutathione <=> H(+) + R-S-Cysteinylglycine + L-glutamate  (intracellular)
   Genes: 100198343 or 100207160 or 100214058
   KEGG R03916

13. R04951, EC 3.4.11.1, 3.4.11.2, 3.4.11.23, 3.4.13.-
   H2O + R-S-Cysteinylglycine <=> S-alkyl-L-cysteine + glycine  (intracellular)
   Genes: 100206474 or 100197855
   KEGG R04951

14. gamma-L-glutamyl-L-cysteine:glycine ligase (ADP-forming), EC 6.3.2.3
   H(+) + glutathione + ADP + phosphate <=> glycine + ATP + L-gamma-glutamyl-L-cysteinate(1-)  (intracellular)
   Genes: 100202655
   KEGG R00497

15. L-glutamate:L-cysteine gamma-ligase (ADP-forming), EC 6.3.2.2
   H(+) + L-gamma-glutamyl-L-cysteinate(1-) + ADP + phosphate <=> ATP + L-cysteine zwitterion + L-glutamate  (intracellular)
   Genes: 100199320 or 100207837
   KEGG R00894

16. L-cysteinylglycine dipeptidase, EC 3.4.11.1, 3.4.11.2, 3.4.11.23, 3.4.13.-, 3.4.13.18, 3.4.13.3
   H2O + L-cysteinylglycine <=> glycine + L-cysteine zwitterion  (intracellular)
   Genes: 100206474 or 100197855
   KEGG R00899

17. glutathione gamma-glutamylaminopeptidase, EC 2.3.2.2, 3.4.11.4, 3.4.19.13
   H2O + glutathione <=> L-cysteinylglycine + L-glutamate  (intracellular)
   Genes: 100198343 or 100207160 or 100214058
   KEGG R00494

18. glutathione:L-amino-acid 5-glutamyltransferase, EC 2.3.2.2
   H(+) + an L-amino acid + glutathione <=> 5-L-glutamyl amino acid + L-cysteinylglycine  (intracellular)
   Genes: 100198343 or 100207160 or 100214058
   KEGG R01262

19. 5-oxo-L-proline amidohydrolase (ATP-hydrolysing), EC 3.5.2.9
   2 H2O + ATP + 5-oxo-L-prolinate <=> H(+) + ADP + L-glutamate + phosphate  (intracellular)
   Genes: 100214754
   KEGG R00251

20. RX:glutathione R-transferase, EC 2.5.1.18
   hexyl group + R-S-Glutathione <=> glutathione + RX  (intracellular)
   Genes: 100202688 or 100203517 or 100204376 or 100211994 or 100214097
   KEGG R03522

21. glutathione:hydrogen-peroxide oxidoreductase, EC 1.11.1.9
   hydrogen peroxide + 2 glutathione <=> glutathione disulfide(2-) + 2 H2O  (intracellular)
   Genes: 100200492
   KEGG R00274

Genes: 100211738, 100204193, 100215302, 100202037, 100198343, 100207160, 100214058, 100200492, 100208927, 100197570, 100201384, 100203218, 100204979, 100202655, 100199320, 100207837, 100214754, 100202688, 100203517, 100204376, 100211994, 100214097, 100202999, 100211917, 100206474, 100197855

Subsystem: Glutathione metabolism